# Photosynthesis > photophosphorylation > photosystem II > PS-II complex > component PsbR

Organism: Selaginella moellendorffii
Source: MapMan bin assignment (PLAZA 5.0)

Genes assigned to this bin (1):
- SMO134G0197

Identifier: 1.1.1.2.8
Parent bin: Photosynthesis > photophosphorylation > photosystem II > PS-II complex
